Lysine biosynthesis in Aster yellows witches'-broom phytoplasma AYWB
Subsystem of KBase model GCF_000012225.1, a genome-scale metabolic model of Aster yellows witches'-broom phytoplasma AYWB. It holds 5 reactions.
The model file names no subsystems; reactions are grouped by the subsystem or pathway that their identifiers have in BiGG, VMH, KEGG or MetaCyc, so a group may be only a fragment of its pathway.

1. rxn03012, EC 3.5.99.-
   L-2-Amino-6-oxopimelate => H2O + H+ + tetrahydrodipicolinate  (cytosol)

2. meso-2,6-diaminoheptanedioate carboxy-lyase (L-lysine-forming), EC 4.1.1.20
   H+ + meso-2,6-Diaminopimelate => CO2 + L-Lysine  (cytosol)

3. 2,3,4,5-Tetrahydrodipicolinate:NADP+ oxidoreductase, EC 1.3.1.26
   NADPH + H+ + Dihydrodipicolinate => NADP + tetrahydrodipicolinate  (cytosol)

4. UDP-N-acetylmuramoyl-L-alanyl-D-glutamate:(L)-meso-2,6-diaminoheptanedioate gamma-ligase (ADP-forming), EC 6.3.2.13
   ATP + meso-2,6-Diaminopimelate + UDP-N-acetylmuramoyl-L-alanyl-D-glutamate => ADP + Phosphate + H+ + UDP-N-acetylmuramoyl-L-alanyl-D-gamma-glutamyl-meso-2-6-diaminopimelate  (cytosol)

5. UDP-N-acetylmuramoyl-L-alanyl-D-glutamyl-meso-2,6-diaminoheptanedioate:D-alanyl-D-alanine ligase(ADP-forming), EC 6.3.2.10, 6.3.2.15
   ATP + Ala-Ala + UDP-N-acetylmuramoyl-L-alanyl-D-gamma-glutamyl-meso-2-6-diaminopimelate => ADP + Phosphate + H+ + UDP-N-acetylmuramoyl-L-alanyl-D-glutamyl-6-carboxy-L-lysyl-D-alanyl- D-alanine  (cytosol)